MapMan bin: Cellular respiration > tricarboxylic acid cycle > succinate dehydrogenase complex > components
Species: Triticum aestivum
Database: MapMan bin assignment (PLAZA 5.0)
Identifier: 2.3.6.1
Parent bin: Cellular respiration > tricarboxylic acid cycle > succinate dehydrogenase complex
Child terms with annotated genes: Cellular respiration > tricarboxylic acid cycle > succinate dehydrogenase complex > components > flavoprotein component SDH1 (6); Cellular respiration > tricarboxylic acid cycle > succinate dehydrogenase complex > components > iron-sulphur component SDH2 (6); Cellular respiration > tricarboxylic acid cycle > succinate dehydrogenase complex > components > membrane-anchor component SDH3 (6); Cellular respiration > tricarboxylic acid cycle > succinate dehydrogenase complex > components > membrane-anchor component SDH4 (6); Cellular respiration > tricarboxylic acid cycle > succinate dehydrogenase complex > components > component SDH5 (5); Cellular respiration > tricarboxylic acid cycle > succinate dehydrogenase complex > components > component SDH6 (3); Cellular respiration > tricarboxylic acid cycle > succinate dehydrogenase complex > components > component SDH7 (3); Cellular respiration > tricarboxylic acid cycle > succinate dehydrogenase complex > components > component SDH8 (5)

Cellular respiration > tricarboxylic acid cycle > succinate dehydrogenase complex > components > flavoprotein component SDH1 (6):
- LOC123044980 (succinate dehydrogenase [ubiquinone] flavoprotein subunit, mitochondrial)
- LOC123052891 (succinate dehydrogenase [ubiquinone] flavoprotein subunit, mitochondrial)
- LOC123105214 (succinate dehydrogenase [ubiquinone] flavoprotein subunit, mitochondrial)
- LOC123113485 (succinate dehydrogenase [ubiquinone] flavoprotein subunit, mitochondrial)
- LOC123123009 (succinate dehydrogenase [ubiquinone] flavoprotein subunit, mitochondrial)
- LOC123188780 (succinate dehydrogenase [ubiquinone] flavoprotein subunit, mitochondrial)

Cellular respiration > tricarboxylic acid cycle > succinate dehydrogenase complex > components > iron-sulphur component SDH2 (6):
- LOC123106994 (succinate dehydrogenase [ubiquinone] iron-sulfur subunit 2, mitochondrial)
- LOC123116113 (succinate dehydrogenase [ubiquinone] iron-sulfur subunit 2, mitochondrial-like)
- LOC123124739 (succinate dehydrogenase [ubiquinone] iron-sulfur subunit 2, mitochondrial-like)
- LOC123147503 (succinate dehydrogenase [ubiquinone] iron-sulfur subunit 1, mitochondrial)
- LOC123156079 (succinate dehydrogenase [ubiquinone] iron-sulfur subunit 1, mitochondrial)
- LOC123164266 (succinate dehydrogenase [ubiquinone] iron-sulfur subunit 1, mitochondrial)

Cellular respiration > tricarboxylic acid cycle > succinate dehydrogenase complex > components > membrane-anchor component SDH3 (6):
- LOC123044662 (succinate dehydrogenase subunit 3-2, mitochondrial)
- LOC123050789 (succinate dehydrogenase subunit 3-2, mitochondrial)
- LOC123186692 (succinate dehydrogenase subunit 3-2, mitochondrial-like)
- LOC123188416 (succinate dehydrogenase subunit 3-2, mitochondrial)
- LOC542916 (succinate dehydrogenase subunit 3-2, mitochondrial)
- TraesCS2B03G1539500

Cellular respiration > tricarboxylic acid cycle > succinate dehydrogenase complex > components > membrane-anchor component SDH4 (6):
- LOC123053800 (succinate dehydrogenase subunit 4, mitochondrial)
- LOC123063298 (succinate dehydrogenase subunit 4, mitochondrial)
- LOC123072275 (succinate dehydrogenase subunit 4, mitochondrial)
- LOC123080506 (succinate dehydrogenase subunit 4, mitochondrial)
- LOC123130094 (succinate dehydrogenase subunit 4, mitochondrial)
- LOC123181807 (succinate dehydrogenase subunit 4, mitochondrial)

Cellular respiration > tricarboxylic acid cycle > succinate dehydrogenase complex > components > component SDH5 (5):
- LOC123045440 (succinate dehydrogenase subunit 5, mitochondrial)
- LOC123053270 (succinate dehydrogenase subunit 5, mitochondrial)
- LOC123088177 (succinate dehydrogenase subunit 5, mitochondrial)
- LOC123164092 (succinate dehydrogenase subunit 5, mitochondrial)
- LOC123185478 (succinate dehydrogenase subunit 5, mitochondrial-like)

Cellular respiration > tricarboxylic acid cycle > succinate dehydrogenase complex > components > component SDH6 (3):
LOC123159422, TraesCS7A03G0786700, LOC123165757

Cellular respiration > tricarboxylic acid cycle > succinate dehydrogenase complex > components > component SDH7 (3):
- LOC123103654 (succinate dehydrogenase subunit 7, mitochondrial)
- LOC123111866 (succinate dehydrogenase subunit 7, mitochondrial)
- LOC123121434 (succinate dehydrogenase subunit 7, mitochondrial)

Cellular respiration > tricarboxylic acid cycle > succinate dehydrogenase complex > components > component SDH8 (5):
LOC123107516, TraesCS5D03G0740000, LOC123149992, LOC123088293, LOC123116648
